Alternate Carbon Metabolism in Actinomyces ruminicola KPR 7B
Subsystem of EMBL GEMs Actinomyces ruminicola KPR 7B, a genome-scale metabolic model of Actinomyces ruminicola KPR 7B. It holds 83 reactions and 86 genes.
The model file names no subsystems; reactions are grouped by the subsystem or pathway that their identifiers have in BiGG, VMH, KEGG or MetaCyc, so a group may be only a fragment of its pathway.

1. Arbutin 6-phosphate glucohydrolase (AB6PGH), EC 3.2.1.86
   Arbutin 6-phosphate + H2O -> D-Glucose 6-phosphate + Hydroquinone  (cytosol)
   Genes: WP_092606578.1 or WP_092613086.1

2. Phosphoglucomutase (PGMT), EC 5.4.2.5
   D-Glucose 1-phosphate <-> D-Glucose 6-phosphate  (cytosol)
   Genes: WP_092610647.1 or WP_092613062.1

3. Alpha,alpha-trehalose-phosphate synthase (UDP-forming) (TRE6PS), EC 2.4.1.15
   D-Glucose 6-phosphate + UDPglucose -> H+ + Alpha,alpha'-Trehalose 6-phosphate + UDP  (cytosol)

4. Trehalose-6-phosphate hydrolase (TRE6PH), EC 3.2.1.93
   H2O + Alpha,alpha'-Trehalose 6-phosphate -> D-Glucose 6-phosphate + D-Glucose  (cytosol)
   Genes: WP_092608487.1

5. Xylose isomerase (XYLI2), EC 5.3.1.5
   D-Glucose <-> D-Fructose  (cytosol)
   Genes: WP_092534461.1

6. Hexokinase (D-fructose:ATP) (HEX7), EC 2.7.1.4
   ATP + D-Fructose -> ADP + D-Fructose 6-phosphate + H+  (cytosol)
   Genes: WP_092535964.1 or WP_092610924.1

7. D-fructose 6-phosphate phosphatase (F6PP)
   D-Fructose 6-phosphate + H2O -> D-Fructose + Phosphate  (cytosol)
   Genes: WP_092608875.1

8. Mannose-6-phosphate isomerase (MAN6PI), EC 5.3.1.8
   D-Mannose 6-phosphate <-> D-Fructose 6-phosphate  (cytosol)
   Genes: WP_092611789.1 or WP_092612047.1

9. N-Acetylneuraminate lyase (ACNML), EC 4.1.3.3
   N-Acetylneuraminate -> N-Acetyl-D-mannosamine + Pyruvate  (cytosol)
   Genes: WP_092612493.1

10. N-acetyl-D-mannosamine kinase (AMANK), EC 2.7.1.60
   N-Acetyl-D-mannosamine + ATP -> N-Acetyl-D-mannosamine 6-phosphate + ADP + H+  (cytosol)
   Genes: WP_092607972.1 or WP_092612925.1

11. N-acetylmannosamine 6-phosphate epimerase (AMANAPEr), EC 5.1.3.9
   N-Acetyl-D-mannosamine 6-phosphate <-> N-Acetyl-D-glucosamine 6-phosphate  (cytosol)
   Genes: WP_086614379.1

12. N-acetylglucosamine-6-phosphate deacetylase (AGDC), EC 3.5.1.25
   N-Acetyl-D-glucosamine 6-phosphate + H2O -> Acetate + D-Glucosamine 6-phosphate  (cytosol)
   Genes: WP_092608046.1

13. Glucosamine-6-phosphate deaminase (G6PDA), EC 3.5.99.6
   D-Glucosamine 6-phosphate + H2O -> D-Fructose 6-phosphate + Ammonium  (cytosol)
   Genes: WP_092532164.1

14. Alcohol dehydrogenase (glycerol) (ALCD19), EC 1.1.1.72
   D-Glyceraldehyde + H+ + NADH <-> Glycerol + NAD+  (cytosol)
   Genes: WP_092607862.1

15. Glycerol dehydrogenase (GLYCDx), EC 1.1.1.6
   Glycerol + NAD+ -> Dihydroxyacetone + H+ + NADH  (cytosol)

16. Glycerol kinase (GLYK), EC 2.7.1.30
   ATP + Glycerol -> ADP + Glycerol 3-phosphate + H+  (cytosol)
   Genes: WP_092534621.1 or WP_092612636.1

17. Glycerol-3-phosphate dehydrogenase (NADP) (G3PD2), EC 1.1.1.94
   Glycerol 3-phosphate + NADP+ <-> Dihydroxyacetone phosphate + H+ + NADPH  (cytosol)
   Genes: WP_092610304.1

18. Rhamnulose-1-phosphate aldolase (RMPA), EC 4.1.2.19
   L-Rhamnulose 1-phosphate <-> Dihydroxyacetone phosphate + L-Lactaldehyde  (cytosol)
   Genes: WP_092609613.1

19. Tagatose-bisphosphate aldolase (TGBPA), EC 4.1.2.40
   D-Tagatose 1,6-biphosphate <-> Dihydroxyacetone phosphate + Glyceraldehyde 3-phosphate  (cytosol)

20. Lactaldehyde dehydrogenase (LCADi), EC 1.2.1.22
   H2O + L-Lactaldehyde + NAD+ -> 2 H+ + L-Lactate + NADH  (cytosol)
   Genes: WP_092607862.1

21. Lacaldehyde reductase (S-propane-1,2-diol forming) (LCARS), EC 1.1.1.77
   H+ + L-Lactaldehyde + NADH <-> (S)-Propane-1,2-diol + NAD+  (cytosol)
   Genes: WP_092608326.1

22. Glycerol-3-phosphatase (G3PT), EC 3.1.3.21
   Glycerol 3-phosphate + H2O -> Glycerol + Phosphate  (cytosol)
   Genes: WP_092608875.1 or WP_092610647.1

23. L-fucose isomerase (ARABDI), EC 5.3.1.3
   D Arabinose <-> D-Ribulose  (cytosol)

24. L-arabinose isomerase (ARAI), EC 5.3.1.4
   L-Arabinose <-> L-Ribulose  (cytosol)
   Genes: WP_092611973.1

25. L-ribulokinase (L-ribulose) (RBK_L1), EC 2.7.1.16
   ATP + L-Ribulose -> ADP + H+ + L-Ribulose 5-phosphate  (cytosol)
   Genes: WP_092608237.1

26. L-ribulose-phosphate 4-epimerase (RBP4E), EC 5.1.3.4
   L-Ribulose 5-phosphate <-> D-Xylulose 5-phosphate  (cytosol)

27. Arginine deiminase (ARGDr), EC 3.5.3.6
   L-Arginine + H2O -> L-Citrulline + Ammonium  (cytosol)
   Genes: WP_092609531.1

28. L-ascorbate 6-phosphate lactonase (ASCBPL), EC 3.1.1.-
   L-ascorbate-6-phosphate + H2O -> 3-keto-L-gulonate-6-phosphate + H+  (cytosol)

29. 3-keto-L-gulonate 6-phosphate decarboxylase (KG6PDC), EC 4.1.1.85
   3-keto-L-gulonate-6-phosphate + H+ -> CO2 + L-Xylulose 5-phosphate  (cytosol)
   Genes: WP_092609111.1

30. L-xylulose 5-phosphate 3-epimerase (X5PL3E), EC 5.1.3.22
   L-Xylulose 5-phosphate -> L-Ribulose 5-phosphate  (cytosol)
   Genes: WP_092609114.1

31. 6-phospho-beta-glucosidase (BGLA1)
   H2O + 6pgg c -> D-Glucose 6-phosphate + D-Glucose  (cytosol)
   Genes: WP_092606578.1 or WP_092613086.1

32. 3,5-cyclic-nucleotide phosphodiesterase (CDGUNPD)
   H2O + Cyclic diguanosine monophosphate -> H+ + 5-Phosphoguanylyl(3->5)guanosine  (cytosol)
   Genes: WP_092607001.1 or WP_092608836.1 or WP_092610271.1

33. Diacetylchitobiose-6-phosphate hydrolase (DC6PH)
   Diacetylchitobiose-6-phosphate + H2O -> N-Acetyl-D-glucosamine + N-Acetyl-D-glucosamine 6-phosphate  (cytosol)
   Genes: WP_092613086.1

34. Deoxyribokinase (DRBK), EC 2.7.1.15
   ATP + Deoxyribose -> 2-Deoxy-D-ribose 5-phosphate + ADP + H+  (cytosol)
   Genes: WP_092610413.1 or WP_092612624.1

35. Deoxyribose-phosphate aldolase (DRPA), EC 4.1.2.4
   2-Deoxy-D-ribose 5-phosphate -> Acetaldehyde + Glyceraldehyde 3-phosphate  (cytosol)
   Genes: WP_092612059.1

36. Beta-fructofuranosidase (FFSD), EC 3.2.1.26
   H2O + Sucrose 6-phosphate -> D-Fructose + D-Glucose 6-phosphate  (cytosol)
   Genes: WP_092536032.1 or WP_092611063.1

37. Fructose-1-phosphate kinase (FRUK), EC 2.7.1.56
   ATP + D-Fructose 1-phosphate -> ADP + D-Fructose 1,6-bisphosphate + H+  (cytosol)
   Genes: WP_092610555.1

38. A-galactosidase (melibiose) (GALS3), EC 3.2.1.22
   H2O + Melibiose -> D-Galactose + D-Glucose  (cytosol)
   Genes: WP_092607923.1 or WP_092609945.1 or WP_092611306.1 or WP_092612948.1

39. Galactokinase (GALKr), EC 2.7.1.6
   ATP + D-Galactose <-> ADP + Alpha-D-Galactose 1-phosphate + H+  (cytosol)
   Genes: WP_092612150.1

40. Galactitol-1-phosphate dehydrogenase (GLTPD), EC 1.1.1.251, 1.1.1.
   Galactitol 1-phosphate + NAD+ <-> H+ + NADH + D-Tagatose 6-phosphate  (cytosol)
   Genes: WP_092610510.1

41. Phosphofructokinase (PFK_2), EC 2.7.1.56
   ATP + D-Tagatose 6-phosphate -> ADP + H+ + D-Tagatose 1,6-biphosphate  (cytosol)
   Genes: WP_092537513.1 or WP_092609010.1

42. Glucuronate isomerase (D-glucuronate) (GUI1), EC 5.3.1.12
   D-Glucuronate <-> D-Fructuronate  (cytosol)
   Genes: WP_092612945.1

43. Mannonate oxidoreductase (MANAO), EC 1.1.1.57
   D-Mannonate + NAD+ <-> D-Fructuronate + H+ + NADH  (cytosol)
   Genes: WP_092606557.1 or WP_092612937.1

44. Glucuronate isomerase (D-galacturonate) (GUI2), EC 5.3.1.12
   D-Galacturonate <-> D-Tagaturonate  (cytosol)
   Genes: WP_092612945.1

45. Hydroxypyruvate isomerase (HPYRI), EC 5.3.1.22
   Hydroxypyruvate <-> 2-Hydroxy-3-oxopropanoate  (cytosol)
   Genes: WP_092611204.1

46. Hydroxypyruvate reductase (NADH) (HPYRRx), EC 1.1.1.81
   H+ + Hydroxypyruvate + NADH -> (R)-Glycerate + NAD+  (cytosol)
   Genes: WP_092610507.1

47. Ketoinositol reductase (INOSR)
   Myo-Inositol + NADP+ <-> H+ + NADPH + 2-Inosose  (cytosol)
   Genes: WP_092534279.1 or WP_092607896.1

48. B-galactosidase (LACZ), EC 3.2.1.23
   H2O + Lactose -> D-Galactose + D-Glucose  (cytosol)
   Genes: WP_092607342.1 or WP_092609448.1 or WP_092610283.1 or WP_092612337.1 or WP_092613199.1 or WP_092613325.1

49. B-galactosidase (LACZpp), EC 3.2.1.23
   H2O + Lactose -> D-Galactose + D-Glucose  (periplasm)
   Genes: WP_092609448.1

50. 2-O-alpha-mannosyl-6-phosphate-D-glycerate hydrolase (MANPGH), EC 3.2.1.170
   H2O + 2(alpha-D-Mannosyl-6-phosphate)-D-glycerate -> (R)-Glycerate + D-Mannose 6-phosphate  (cytosol)
   Genes: WP_092608962.1

51. Mannose 6-phosphate phosphatase (MN6PP)
   H2O + D-Mannose 6-phosphate -> D-Mannose + Phosphate  (cytosol)
   Genes: WP_092608875.1 or WP_092613293.1

52. Hexokinase (D-mannose:ATP) (HEX4), EC 2.7.1.7
   ATP + D-Mannose -> ADP + H+ + D-Mannose 6-phosphate  (cytosol)

53. Phosphomannomutase (PMANM), EC 5.4.2.8
   D-Mannose 1-phosphate <-> D-Mannose 6-phosphate  (cytosol)
   Genes: WP_092607965.1 or WP_092609648.1 or WP_092612062.1

54. 2-methylcitrate dehydratase (MCITD), EC 4.2.1.79
   2-Methylcitrate -> Cis-2-Methylaconitate + H2O  (cytosol)

55. 2-methylisocitrate dehydratase (MICITDr), EC 4.2.1.99
   Cis-2-Methylaconitate + H2O <-> Methylisocitrate  (cytosol)
   Genes: WP_092608728.1

56. D-mannonate hydrolyase (MNNH), EC 4.2.1.8
   D-Mannonate -> 2-Dehydro-3-deoxy-D-gluconate + H2O  (cytosol)
   Genes: WP_092612934.1

57. 2-dehydro-3-deoxygluconokinase (DDGLK), EC 2.7.1.45
   2-Dehydro-3-deoxy-D-gluconate + ATP -> 2-Dehydro-3-deoxy-D-gluconate 6-phosphate + ADP + H+  (cytosol)
   Genes: WP_092612931.1

58. Maltose trehalose isomerase (MTI), EC 5.4.99.16
   Trehalose <-> Maltose  (cytosol)
   Genes: WP_092607286.1 or WP_092611267.1

59. Amylomaltase (maltotriose) (AMALT1), EC 2.4.1.25
   Maltose + Maltotriose -> D-Glucose + Maltotetraose  (cytosol)
   Genes: WP_092610437.1

60. Amylomaltase (maltotetraose) (AMALT2), EC 2.4.1.25
   Maltose + Maltotetraose -> D-Glucose + Maltopentaose  (cytosol)
   Genes: WP_092610437.1

61. Amylomaltase (maltopentaose) (AMALT3), EC 2.4.1.25
   Maltose + Maltopentaose -> D-Glucose + Maltohexaose  (cytosol)
   Genes: WP_092610437.1

62. Amylomaltase (maltohexaose) (AMALT4), EC 2.4.1.25
   Maltose + Maltohexaose -> D-Glucose + Maltoheptaose  (cytosol)
   Genes: WP_092610437.1

63. Maltodextrin glucosidase (maltoheptaose) (MLTG5), EC 3.2.1.20
   H2O + Maltoheptaose -> D-Glucose + Maltohexaose  (cytosol)
   Genes: WP_092606894.1 or WP_092609945.1 or WP_092612948.1

64. Maltodextrin glucosidase (maltohexaose) (MLTG4), EC 3.2.1.20
   H2O + Maltohexaose -> D-Glucose + Maltopentaose  (cytosol)
   Genes: WP_092606894.1 or WP_092609945.1 or WP_092612948.1

65. Maltodextrin glucosidase (maltopentaose) (MLTG3), EC 3.2.1.74
   H2O + Maltopentaose -> D-Glucose + Maltotetraose  (cytosol)
   Genes: WP_092606894.1 or WP_092609945.1 or WP_092612948.1

66. Maltodextrin glucosidase (maltotetraose) (MLTG2)
   H2O + Maltotetraose -> D-Glucose + Maltotriose  (cytosol)
   Genes: WP_092606894.1 or WP_092609945.1 or WP_092611350.1 or WP_092612948.1

67. Maltodextrin glucosidase (maltotriose) (MLTG1), EC 3.2.1.20
   H2O + Maltotriose -> D-Glucose + Maltose  (cytosol)
   Genes: WP_092606894.1 or WP_092609945.1 or WP_092611350.1 or WP_092612948.1

68. Maltodextrin phosphorylase (maltopentaose) (MLTP1), EC 2.4.1.1
   Maltopentaose + Phosphate <-> D-Glucose 1-phosphate + Maltotetraose  (cytosol)
   Genes: WP_092611276.1

69. Maltodextrin phosphorylase (maltohexaose) (MLTP2), EC 2.4.1.1
   Maltohexaose + Phosphate <-> D-Glucose 1-phosphate + Maltopentaose  (cytosol)
   Genes: WP_092611276.1

70. Maltodextrin phosphorylase (maltoheptaose) (MLTP3), EC 2.4.1.1
   Maltoheptaose + Phosphate <-> D-Glucose 1-phosphate + Maltohexaose  (cytosol)
   Genes: WP_092611276.1

71. 2-Oxobutanoate formate lyase (OBTFL), EC 2.3.1.54
   2-Oxobutanoate + CoA -> Formate + Propanoyl-CoA  (cytosol)
   Genes: WP_092611505.1 or (WP_092611505.1 and WP_092611508.1)

72. Pyruvate synthase (POR3b)
   2-Oxobutanoate + CoA + Ferredoxin (oxidized form 4:2) <-> CO2 + H+ + Propanoyl-CoA + Ferredoxin (reduced form 4:2)  (cytosol)

73. Phosphate acetyltransferase (PTA2), EC 2.3.1.8
   Phosphate + Propanoyl-CoA -> CoA + Propanoyl phosphate  (cytosol)

74. Propionate kinase (PPAKr), EC 2.7.2.15
   ADP + Propanoyl phosphate <-> ATP + Propionate (n-C3:0)  (cytosol)
   Genes: WP_092607911.1

75. Phosphoglycolate phosphatase (PGLYCP), EC 3.1.3.18
   2-Phosphoglycolate + H2O -> Glycolate + Phosphate  (cytosol)
   Genes: WP_092536584.1 or WP_092608777.1 or WP_092609070.1

76. L-rhamnose isomerase (RMI), EC 5.3.1.14
   L-Rhamnose <-> L-Rhamnulose  (cytosol)
   Genes: WP_092609349.1

77. Rhamnulokinase (RMK), EC 2.7.1.5
   ATP + L-Rhamnulose -> ADP + H+ + L-Rhamnulose 1-phosphate  (cytosol)
   Genes: WP_092609352.1

78. Sucrose hydrolyzing enzyme (SUCR), EC 3.2.1.48
   H2O + Sucrose -> D-Fructose + D-Glucose  (cytosol)
   Genes: WP_092536032.1 or WP_092606894.1 or WP_092609907.1 or WP_092611063.1

79. UDPglucose 4-epimerase (UDPG4E), EC 5.1.3.2
   UDPglucose <-> UDPgalactose  (cytosol)
   Genes: WP_092607570.1 or WP_092608508.1

80. Xylose isomerase (XYLI1), EC 5.3.1.5
   D-Xylose <-> D-Xylulose  (cytosol)
   Genes: WP_092534461.1

81. Xylulokinase (XYLK), EC 2.7.1.17
   ATP + D-Xylulose -> ADP + H+ + D-Xylulose 5-phosphate  (cytosol)
   Genes: WP_092610401.1 or WP_092612922.1

82. Ribose 5-phosphate phosphatase (R5PP)
   H2O + Alpha-D-Ribose 5-phosphate -> Phosphate + D-Ribose  (cytosol)
   Genes: WP_092608875.1

83. Ribokinase (RBK), EC 2.7.1.15
   ATP + D-Ribose -> ADP + H+ + Alpha-D-Ribose 5-phosphate  (cytosol)
   Genes: WP_092610413.1 or WP_092612624.1 or WP_092613080.1